Pentose phosphate pathway in Mastacembelus armatus

Class: Carbohydrate degradation. Proteins placed by automatic annotation (unreviewed entries).

Sub-pathway: D-ribose 5-phosphate from D-ribulose 5-phosphate (non-oxidative stage)
Step 1 of 1: ribose-5-phosphate isomerase (EC 5.3.1.6). Genes: ENSMAMG00000000094.2 (A0A7N8XCV4)
  aldehydo-D-ribose 5-phosphate = D-ribulose 5-phosphate [RHEA:14657]

Sub-pathway: D-glyceraldehyde 3-phosphate and beta-D-fructose 6-phosphate from D-ribose 5-phosphate and D-xylulose 5-phosphate (non-oxidative stage)
Step 2 of 3: transaldolase (EC 2.2.1.2). Genes: ENSMAMG00000014307.2 (A0A3Q3MK67)
  D-sedoheptulose 7-phosphate + D-glyceraldehyde 3-phosphate = D-erythrose 4-phosphate + beta-D-fructose 6-phosphate [RHEA:17053]

Sub-pathway: D-ribulose 5-phosphate from D-glucose 6-phosphate (oxidative stage)
Step 1 of 3: glucose-6-phosphate dehydrogenase (NADP(+)) (EC 1.1.1.49); glucose-6-phosphate dehydrogenase [NAD(P)(+)] (EC 1.1.1.363). Genes: ENSMAMG00000024746.1 (A0A3Q3KXY4), ENSMAMG00000024148.2 (A0A3Q3N7S7)
  D-glucose 6-phosphate + NADP(+) = 6-phospho-D-glucono-1,5-lactone + NADPH + H(+) [RHEA:15841]
Step 2 of 3: 6-phosphogluconolactonase (EC 3.1.1.31). Genes: ENSMAMG00000020453.2 (A0A3Q3N1A8)
  6-phospho-D-glucono-1,5-lactone + H2O = 6-phospho-D-gluconate + H(+) [RHEA:12556]

Not placed at a step:
Other members. Genes: ENSMAMG00000000094.2 (A0A3Q3KS68), ENSMAMG00000016755.2 (A0A3Q3SHY8)
